Alanine, aspartate and glutamate metabolism in Paraburkholderia fungorum
Subsystem of Paraburkholderia_fungorum_MAG_02_testmultiplegenomes (TheMEMOLab/SalmonMicrobialGenomeAtlas_SMGA), a genome-scale metabolic model of Paraburkholderia fungorum. It holds 18 reactions and 47 genes.
The model file names no subsystems; reactions are grouped by the subsystem or pathway that their identifiers have in BiGG, VMH, KEGG or MetaCyc, so a group may be only a fragment of its pathway.

- 2 ATP + H2O + CO2 + Ammonium => 3 H+ + 2 ADP + Phosphate + Carbamoyl phosphate in the cytosol. Carbon dioxide ammonia ligase ADP forming carbamate phosphorylating (EC 6.3.4.16, 6.3.4.16-), encoded by Paraburkholderia_fungorum_MAG_02__testmultiplegenomes.RAST.CDS.1623.
- H2O + L-Asparagine => Ammonium + L-Aspartate in the cytosol. L Asparagine amidohydrolase (EC 3.5.1.1, 3.5.1.38), encoded by Paraburkholderia_fungorum_MAG_02__testmultiplegenomes.RAST.CDS.38.
- 2-Oxoglutarate + L-Aspartate <=> L-Glutamate + Oxaloacetate in the cytosol. L Aspartate 2 oxoglutarate aminotransferase (EC 2.6.1.1), encoded by Paraburkholderia_fungorum_MAG_02__testmultiplegenomes.RAST.CDS.5184 or Paraburkholderia_fungorum_MAG_02__testmultiplegenomes.RAST.CDS.6610 or (Paraburkholderia_fungorum_MAG_02__testmultiplegenomes.RAST.CDS.4515 or Paraburkholderia_fungorum_MAG_02__testmultiplegenomes.RAST.CDS.1789 or Paraburkholderia_fungorum_MAG_02__testmultiplegenomes.RAST.CDS.4104 or Paraburkholderia_fungorum_MAG_02__testmultiplegenomes.RAST.CDS.7164 or Paraburkholderia_fungorum_MAG_02__testmultiplegenomes.RAST.CDS.6374 or Paraburkholderia_fungorum_MAG_02__testmultiplegenomes.RAST.CDS.1966 or Paraburkholderia_fungorum_MAG_02__testmultiplegenomes.RAST.CDS.4048 or Paraburkholderia_fungorum_MAG_02__testmultiplegenomes.RAST.CDS.5681 or Paraburkholderia_fungorum_MAG_02__testmultiplegenomes.RAST.CDS.4775 or Paraburkholderia_fungorum_MAG_02__testmultiplegenomes.RAST.CDS.2422 or Paraburkholderia_fungorum_MAG_02__testmultiplegenomes.RAST.CDS.2584).
- Nicotinamide adenine dinucleotide phosphate + 2 L-Glutamate <=> H+ + Nicotinamide adenine dinucleotide phosphate - reduced + 2-Oxoglutarate + L-Glutamine in the cytosol. L Glutamate NADP plus oxidoreductase transaminating (EC 1.4.1.13), encoded by (Paraburkholderia_fungorum_MAG_02__testmultiplegenomes.RAST.CDS.4309 or Paraburkholderia_fungorum_MAG_02__testmultiplegenomes.RAST.CDS.7395 or Paraburkholderia_fungorum_MAG_02__testmultiplegenomes.RAST.CDS.6011 or Paraburkholderia_fungorum_MAG_02__testmultiplegenomes.RAST.CDS.6492 or Paraburkholderia_fungorum_MAG_02__testmultiplegenomes.RAST.CDS.4341 or Paraburkholderia_fungorum_MAG_02__testmultiplegenomes.RAST.CDS.310) and Paraburkholderia_fungorum_MAG_02__testmultiplegenomes.RAST.CDS.6493.
- H2O + Nicotinamide adenine dinucleotide + L-Glutamate <=> H+ + Ammonium + Nicotinamide adenine dinucleotide - reduced + 2-Oxoglutarate in the cytosol. L glutamate NAD plus oxidoreductase deaminating (EC 1.4.1.2, 1.4.1.3, 1.4.1.4), encoded by Paraburkholderia_fungorum_MAG_02__testmultiplegenomes.RAST.CDS.7838 or Paraburkholderia_fungorum_MAG_02__testmultiplegenomes.RAST.CDS.8708.
- H2O + Nicotinamide adenine dinucleotide phosphate + L-Glutamate <=> H+ + Ammonium + Nicotinamide adenine dinucleotide phosphate - reduced + 2-Oxoglutarate in the cytosol. L Glutamate NADP plus oxidoreductase deaminating (EC 1.4.1.3, 1.4.1.4), encoded by (Paraburkholderia_fungorum_MAG_02__testmultiplegenomes.RAST.CDS.4309 or Paraburkholderia_fungorum_MAG_02__testmultiplegenomes.RAST.CDS.7395 or Paraburkholderia_fungorum_MAG_02__testmultiplegenomes.RAST.CDS.6011 or Paraburkholderia_fungorum_MAG_02__testmultiplegenomes.RAST.CDS.6492 or Paraburkholderia_fungorum_MAG_02__testmultiplegenomes.RAST.CDS.4341 or Paraburkholderia_fungorum_MAG_02__testmultiplegenomes.RAST.CDS.310) or Paraburkholderia_fungorum_MAG_02__testmultiplegenomes.RAST.CDS.6493 or Paraburkholderia_fungorum_MAG_02__testmultiplegenomes.RAST.CDS.7838.
- 2-Oxoglutarate + L-Alanine <=> Pyruvate + L-Glutamate in the cytosol. L Alanine 2 oxoglutarate aminotransferase (EC 2.6.1.2), encoded by Paraburkholderia_fungorum_MAG_02__testmultiplegenomes.RAST.CDS.67.
- ATP + Ammonium + L-Glutamate => H+ + ADP + Phosphate + L-Glutamine in the cytosol. L Glutamate ammonia ligase ADP forming (EC 6.3.1.2), encoded by Paraburkholderia_fungorum_MAG_02__testmultiplegenomes.RAST.CDS.1759 or (Paraburkholderia_fungorum_MAG_02__testmultiplegenomes.RAST.CDS.13 or Paraburkholderia_fungorum_MAG_02__testmultiplegenomes.RAST.CDS.5215 or Paraburkholderia_fungorum_MAG_02__testmultiplegenomes.RAST.CDS.4855 or Paraburkholderia_fungorum_MAG_02__testmultiplegenomes.RAST.CDS.7243 or Paraburkholderia_fungorum_MAG_02__testmultiplegenomes.RAST.CDS.1181).
- H2O + L-Glutamine => Ammonium + L-Glutamate in the cytosol. L Glutamine amidohydrolase (EC 3.5.1.2, 3.5.1.38, 6.3.5.4), encoded by Paraburkholderia_fungorum_MAG_02__testmultiplegenomes.RAST.CDS.7274 or Paraburkholderia_fungorum_MAG_02__testmultiplegenomes.RAST.CDS.3093 or Paraburkholderia_fungorum_MAG_02__testmultiplegenomes.RAST.CDS.3593 or Paraburkholderia_fungorum_MAG_02__testmultiplegenomes.RAST.CDS.3094.
- 2 H2O + Nicotinamide adenine dinucleotide phosphate + 1-Pyrroline-5-carboxylate <=> H+ + Nicotinamide adenine dinucleotide phosphate - reduced + L-Glutamate in the cytosol. S 1 pyrroline 5 carboxylate NADP plus oxidoreductase (EC 1.5.1.12), encoded by Paraburkholderia_fungorum_MAG_02__testmultiplegenomes.RAST.CDS.5457.
- L-Glutamine + D-Fructose 6-phosphate <=> L-Glutamate + D-Glucosamine 6-phosphate in the cytosol. L glutamine D fructose 6 phosphate isomerase deaminating (EC 2.6.1.16), encoded by Paraburkholderia_fungorum_MAG_02__testmultiplegenomes.RAST.CDS.6210.
- 2-Oxoglutarate + 4-Aminobutanoate <=> L-Glutamate + Succinic semialdehyde in the cytosol. 4 aminobutanoate 2 oxoglutarate aminotransferase (EC 2.6.1.19), encoded by Paraburkholderia_fungorum_MAG_02__testmultiplegenomes.RAST.CDS.8700.
- H2O + Nicotinamide adenine dinucleotide + Succinic semialdehyde => 2 H+ + Nicotinamide adenine dinucleotide - reduced + Succinate in the cytosol. Succinate semialdehyde NAD plus oxidoreductase (EC 1.2.1.16, 1.2.1.24), encoded by Paraburkholderia_fungorum_MAG_02__testmultiplegenomes.RAST.CDS.6178.
- H2O + Nicotinamide adenine dinucleotide phosphate + Succinic semialdehyde => 2 H+ + Nicotinamide adenine dinucleotide phosphate - reduced + Succinate in the cytosol. Succinate semialdehyde NADP plus oxidoreductase (EC 1.2.1.16, 1.2.1.79), encoded by Paraburkholderia_fungorum_MAG_02__testmultiplegenomes.RAST.CDS.2281 or Paraburkholderia_fungorum_MAG_02__testmultiplegenomes.RAST.CDS.6821 or Paraburkholderia_fungorum_MAG_02__testmultiplegenomes.RAST.CDS.6182 or Paraburkholderia_fungorum_MAG_02__testmultiplegenomes.RAST.CDS.3695.
- H2O + O2 + L-Aspartate => Ammonium + Hydrogen peroxide + Oxaloacetate in the cytosol. L Aspartic acid oxygen oxidoreductase deaminating (EC 1.4.3.16, 1.4.3.2), encoded by Paraburkholderia_fungorum_MAG_02__testmultiplegenomes.RAST.CDS.3456.
- L-Aspartate <=> D-Aspartate in the cytosol. aspartate racemase (EC 5.1.1.13), encoded by Paraburkholderia_fungorum_MAG_02__testmultiplegenomes.RAST.CDS.416.
- ATP + L-Aspartate + L-Citrulline => 2 H+ + Diphosphate + AMP + N(omega)-(L-Arginino)succinate in the cytosol. L Citrulline L aspartate ligase AMP forming (EC 6.3.4.5), encoded by Paraburkholderia_fungorum_MAG_02__testmultiplegenomes.RAST.CDS.3392.
- N(omega)-(L-Arginino)succinate <=> Fumarate + L-Arginine in the cytosol. 2 Nomega L argininosuccinate arginine lyase fumarate forming (EC 4.3.2.1), encoded by Paraburkholderia_fungorum_MAG_02__testmultiplegenomes.RAST.CDS.3577.

Genes: Paraburkholderia_fungorum_MAG_02__testmultiplegenomes.RAST.CDS.4309, Paraburkholderia_fungorum_MAG_02__testmultiplegenomes.RAST.CDS.7395, Paraburkholderia_fungorum_MAG_02__testmultiplegenomes.RAST.CDS.6011, Paraburkholderia_fungorum_MAG_02__testmultiplegenomes.RAST.CDS.6492, Paraburkholderia_fungorum_MAG_02__testmultiplegenomes.RAST.CDS.4341, Paraburkholderia_fungorum_MAG_02__testmultiplegenomes.RAST.CDS.310, Paraburkholderia_fungorum_MAG_02__testmultiplegenomes.RAST.CDS.6493, Paraburkholderia_fungorum_MAG_02__testmultiplegenomes.RAST.CDS.1623, Paraburkholderia_fungorum_MAG_02__testmultiplegenomes.RAST.CDS.7838, Paraburkholderia_fungorum_MAG_02__testmultiplegenomes.RAST.CDS.8708, Paraburkholderia_fungorum_MAG_02__testmultiplegenomes.RAST.CDS.1759, Paraburkholderia_fungorum_MAG_02__testmultiplegenomes.RAST.CDS.13, Paraburkholderia_fungorum_MAG_02__testmultiplegenomes.RAST.CDS.5215, Paraburkholderia_fungorum_MAG_02__testmultiplegenomes.RAST.CDS.4855, Paraburkholderia_fungorum_MAG_02__testmultiplegenomes.RAST.CDS.7243, Paraburkholderia_fungorum_MAG_02__testmultiplegenomes.RAST.CDS.1181, Paraburkholderia_fungorum_MAG_02__testmultiplegenomes.RAST.CDS.7274, Paraburkholderia_fungorum_MAG_02__testmultiplegenomes.RAST.CDS.3093, Paraburkholderia_fungorum_MAG_02__testmultiplegenomes.RAST.CDS.3593, Paraburkholderia_fungorum_MAG_02__testmultiplegenomes.RAST.CDS.3094, Paraburkholderia_fungorum_MAG_02__testmultiplegenomes.RAST.CDS.67, Paraburkholderia_fungorum_MAG_02__testmultiplegenomes.RAST.CDS.5184, Paraburkholderia_fungorum_MAG_02__testmultiplegenomes.RAST.CDS.6610, Paraburkholderia_fungorum_MAG_02__testmultiplegenomes.RAST.CDS.4515, Paraburkholderia_fungorum_MAG_02__testmultiplegenomes.RAST.CDS.1789, Paraburkholderia_fungorum_MAG_02__testmultiplegenomes.RAST.CDS.4104, Paraburkholderia_fungorum_MAG_02__testmultiplegenomes.RAST.CDS.7164, Paraburkholderia_fungorum_MAG_02__testmultiplegenomes.RAST.CDS.6374, Paraburkholderia_fungorum_MAG_02__testmultiplegenomes.RAST.CDS.1966, Paraburkholderia_fungorum_MAG_02__testmultiplegenomes.RAST.CDS.4048, Paraburkholderia_fungorum_MAG_02__testmultiplegenomes.RAST.CDS.5681, Paraburkholderia_fungorum_MAG_02__testmultiplegenomes.RAST.CDS.4775, Paraburkholderia_fungorum_MAG_02__testmultiplegenomes.RAST.CDS.2422, Paraburkholderia_fungorum_MAG_02__testmultiplegenomes.RAST.CDS.2584, Paraburkholderia_fungorum_MAG_02__testmultiplegenomes.RAST.CDS.3456, Paraburkholderia_fungorum_MAG_02__testmultiplegenomes.RAST.CDS.38, Paraburkholderia_fungorum_MAG_02__testmultiplegenomes.RAST.CDS.416, Paraburkholderia_fungorum_MAG_02__testmultiplegenomes.RAST.CDS.5457, Paraburkholderia_fungorum_MAG_02__testmultiplegenomes.RAST.CDS.6178, Paraburkholderia_fungorum_MAG_02__testmultiplegenomes.RAST.CDS.2281, Paraburkholderia_fungorum_MAG_02__testmultiplegenomes.RAST.CDS.6821, Paraburkholderia_fungorum_MAG_02__testmultiplegenomes.RAST.CDS.6182, Paraburkholderia_fungorum_MAG_02__testmultiplegenomes.RAST.CDS.3695, Paraburkholderia_fungorum_MAG_02__testmultiplegenomes.RAST.CDS.6210, Paraburkholderia_fungorum_MAG_02__testmultiplegenomes.RAST.CDS.3577, Paraburkholderia_fungorum_MAG_02__testmultiplegenomes.RAST.CDS.8700, Paraburkholderia_fungorum_MAG_02__testmultiplegenomes.RAST.CDS.3392